GDP-alpha-D-mannose biosynthesis in Pochonia chlamydosporia 170

Class: Nucleotide-sugar biosynthesis. Proteins placed by automatic annotation (unreviewed entries).

Sub-pathway: alpha-D-mannose 1-phosphate from D-fructose 6-phosphate
Step 1 of 2: mannose-6-phosphate isomerase (EC 5.3.1.8). Genes: VFPPC_10283 (A0A179F1G3), VFPPC_14570 (A0A179F7Y5)
  D-mannose 6-phosphate = D-fructose 6-phosphate [RHEA:12356]
Step 2 of 2: phosphomannomutase (EC 5.4.2.8). Genes: VFPPC_13382 (A0A179FZJ0)
  alpha-D-mannose 1-phosphate = D-mannose 6-phosphate [RHEA:11140]

Sub-pathway: GDP-alpha-D-mannose from alpha-D-mannose 1-phosphate (GTP route)
Step 1 of 1: mannose-1-phosphate guanylyltransferase (EC 2.7.7.13). Genes: VFPPC_01523 (A0A179G7Z4)
  alpha-D-mannose 1-phosphate + GTP + H(+) = GDP-alpha-D-mannose + diphosphate [RHEA:15229]
